Cellular respiration > oxidative phosphorylation > NADH dehydrogenase complex > non-core modules > beta subcomplex > component NDUFB9
Marchantia polymorpha, MapMan bin assignment (PLAZA 5.0)

Identifier: 2.4.1.4.2.7
Parent bin: Cellular respiration > oxidative phosphorylation > NADH dehydrogenase complex > non-core modules > beta subcomplex

Genes assigned to this bin (1):
- Mapoly0002s0197
